Dimethylallyl diphosphate biosynthesis in Formosa agariphila KMM 3901

Class: Isoprenoid biosynthesis. Proteins placed by automatic annotation (unreviewed entries).

Other members. Genes: BN863_24800 (T2KMR6)
